AMP biosynthesis via salvage pathway in Thermasporomyces composti

Class: Purine metabolism. Proteins placed by automatic annotation (unreviewed entries).

Sub-pathway: AMP from ADP
Step 1 of 1: adenylate kinase (EC 2.7.4.3). Genes: adk (DFJ64_2787, A0A3D9V9H1)
  AMP + ATP = 2 ADP [RHEA:12973]

Sub-pathway: AMP from adenine
Step 1 of 1: adenine phosphoribosyltransferase (EC 2.4.2.7). Genes: apt (DFJ64_3711, A0A3D9VAB5)
  AMP + diphosphate = 5-phospho-alpha-D-ribose 1-diphosphate + adenine [RHEA:16609]
